GMP biosynthesis in Chelonia mydas

Class: Purine metabolism. Proteins placed by automatic annotation (unreviewed entries).

Other members. Genes: UY3_13995 (M7B0N5)
